Organism: Haematococcus lacustris. Proteins placed by automatic annotation (unreviewed entries).

Sub-pathway: (R)-pantoate from 3-methyl-2-oxobutanoate
Step 1 of 2: 3-methyl-2-oxobutanoate hydroxymethyltransferase (EC 2.1.2.11). Genes: HaLaN_02223 (A0A699YHS7), HaLaN_05440 (A0A699YJA0), HaLaN_28459 (A0A6A0AAI5)
  (6R)-5,10-methylene-5,6,7,8-tetrahydrofolate + 3-methyl-2-oxobutanoate + H2O = 2-dehydropantoate + (6S)-5,6,7,8-tetrahydrofolate [RHEA:11824]

Pathway: (R)-pantothenate biosynthesis (cofactor biosynthesis) in Haematococcus lacustris.
